Organism: Loigolactobacillus backii. Proteins placed by automatic annotation (unreviewed entries).

Member: glycine hydroxymethyltransferase (EC 2.1.2.1). Genes: glyA (AYR53_10840, A0A192H4P5)
  (6R)-5,10-methylene-5,6,7,8-tetrahydrofolate + glycine + H2O = (6S)-5,6,7,8-tetrahydrofolate + L-serine [RHEA:15481]
Member: methylenetetrahydrofolate reductase (NADH) (EC 1.5.1.54); methylenetetrahydrofolate reductase [NAD(P)H] (EC 1.5.1.20). Genes: AYR53_04315 (A0A192H1D7)
  (6S)-5-methyl-5,6,7,8-tetrahydrofolate + NAD(+) = (6R)-5,10-methylene-5,6,7,8-tetrahydrofolate + NADH + H(+) [RHEA:19821]
Member: formate--tetrahydrofolate ligase (EC 6.3.4.3). Genes: fhs (AYR53_09240, A0A192H293)
  (6S)-5,6,7,8-tetrahydrofolate + formate + ATP = (6R)-10-formyltetrahydrofolate + ADP + phosphate [RHEA:20221]
Member: methylenetetrahydrofolate dehydrogenase (NADP(+)) (EC 1.5.1.5); methenyltetrahydrofolate cyclohydrolase (EC 3.5.4.9). Genes: folD (AYR53_09980, A0A192H5S6)
  (6R)-5,10-methylene-5,6,7,8-tetrahydrofolate + NADP(+) = (6R)-5,10-methenyltetrahydrofolate + NADPH [RHEA:22812]
  (6R)-5,10-methenyltetrahydrofolate + H2O = (6R)-10-formyltetrahydrofolate + H(+) [RHEA:23700]

Pathway: tetrahydrofolate interconversion (one-carbon metabolism) in Loigolactobacillus backii.
